EMBL GEMs Rothia nasimurium PT 32: Membrane Lipid Metabolism
Organism: Rothia nasimurium PT 32
41 reactions and 13 genes.
The model file names no subsystems; reactions are grouped by the subsystem or pathway that their identifiers have in BiGG, VMH, KEGG or MetaCyc, so a group may be only a fragment of its pathway.

1. Acyl-CoA dehydrogenase (octanoyl-CoA) (ACOAD3f), EC 1.3.99.3
   Flavin adenine dinucleotide oxidized + Octanoyl-CoA (n-C8:0CoA) <-> Flavin adenine dinucleotide reduced + Trans-Oct-2-enoyl-CoA  (cytosol)

2. 3-hydroxyacyl-CoA dehydratase (3-hydroxyoctanoyl-CoA) (ECOAH3), EC 4.2.1.74
   (S)-3-Hydroxyoctanoyl-CoA <-> H2O + Trans-Oct-2-enoyl-CoA  (cytosol)
   Genes: WP_083091907.1 or WP_083091917.1 or WP_083091926.1 or WP_083092124.1

3. Acyl-CoA dehydrogenase (dodecanoyl-CoA) (ACOAD5f), EC 1.3.99.3
   Dodecanoyl-CoA (n-C12:0CoA) + Flavin adenine dinucleotide oxidized -> Trans-Dodec-2-enoyl-CoA + Flavin adenine dinucleotide reduced  (cytosol)

4. 3-hydroxyacyl-CoA dehydratase (3-hydroxydodecanoyl-CoA) (ECOAH5), EC 4.2.1.74
   (S)-3-Hydroxydodecanoyl-CoA <-> Trans-Dodec-2-enoyl-CoA + H2O  (cytosol)
   Genes: WP_083091917.1 or WP_083091926.1 or WP_083092124.1

5. Acyl-CoA dehydrogenase (tetradecanoyl-CoA) (ACOAD6f), EC 1.3.99.3
   Flavin adenine dinucleotide oxidized + Tetradecanoyl-CoA (n-C14:0CoA) <-> Flavin adenine dinucleotide reduced + Trans-Tetradec-2-enoyl-CoA  (cytosol)

6. 3-cis-2-trans-enoyl-CoA isomerase (CTECOAI6), EC 5.3.3.8
   Tetradecenoyl-CoA (n-C14:1CoA) <-> Trans-Tetradec-2-enoyl-CoA  (cytosol)
   Genes: WP_083091926.1 or WP_083092124.1

7. 3-hydroxyacyl-CoA dehydratase (3-hydroxytetradecanoyl-CoA) (ECOAH6), EC 4.2.1.74
   (S)-3-Hydroxytetradecanoyl-CoA <-> H2O + Trans-Tetradec-2-enoyl-CoA  (cytosol)
   Genes: WP_083091907.1 or WP_083091917.1 or WP_083091926.1 or WP_083092124.1

8. 3-cis-2-trans-enoyl-CoA isomerase (CTECOAI7), EC 5.3.3.8
   Hexadecenoyl-CoA (n-C16:1CoA) <-> Trans-Hexadec-2-enoyl-CoA  (cytosol)
   Genes: WP_083091926.1 or WP_083092124.1

9. 3-hydroxyacyl-CoA dehydratase (3-hydroxyhexadecanoyl-CoA) (ECOAH7), EC 4.2.1.74
   (S)-3-Hydroxyhexadecanoyl-CoA <-> H2O + Trans-Hexadec-2-enoyl-CoA  (cytosol)
   Genes: WP_083091907.1 or WP_083091917.1 or WP_083091926.1 or WP_083092124.1

10. 3-cis-2-trans-enoyl-CoA isomerase (CTECOAI8), EC 5.3.3.8
   Octadecenoyl-CoA (n-C18:1CoA) <-> Trans-Octadec-2-enoyl-CoA  (cytosol)
   Genes: WP_083091926.1 or WP_083092124.1

11. 3-hydroxyacyl-CoA dehydratase (3-hydroxyoctadecanoyl-CoA) (ECOAH8), EC 4.2.1.134
   (S)-3-Hydroxyoctadecanoyl-CoA <-> H2O + Trans-Octadec-2-enoyl-CoA  (cytosol)
   Genes: WP_083091926.1 or WP_083092124.1

12. Acetyl-CoA C-acetyltransferase (ACACT1r), EC 2.3.1.9
   2 Acetyl-CoA <-> Acetoacetyl-CoA + Coenzyme A  (cytosol)
   Genes: WP_083091927.1 or WP_083093244.1

13. 3-hydroxyacyl-CoA dehydrogenase (acetoacetyl-CoA) (HACD1), EC 1.1.1.35
   Acetoacetyl-CoA + H+ + Nicotinamide adenine dinucleotide - reduced <-> (S)-3-Hydroxybutanoyl-CoA + Nicotinamide adenine dinucleotide  (cytosol)
   Genes: WP_083091948.1 or WP_083092124.1

14. 3-hydroxyacyl-CoA dehydratase (3-hydroxybutanoyl-CoA) (ECOAH1), EC 4.2.1.55
   (S)-3-Hydroxybutanoyl-CoA <-> Crotonoyl-CoA + H2O  (cytosol)
   Genes: WP_083091917.1 or WP_083091926.1 or WP_083092124.1

15. 3-hydroxyacyl-CoA dehydrogenase (acetoacetyl-CoA) (HACD1i), EC 1.1.1.35
   (S)-3-Hydroxybutanoyl-CoA + Nicotinamide adenine dinucleotide -> Acetoacetyl-CoA + H+ + Nicotinamide adenine dinucleotide - reduced  (cytosol)
   Genes: WP_083091915.1 or WP_083092124.1

16. Acetyl-CoA C-acyltransferase (decanoyl-CoA) (r) (ACACT5r), EC 2.3.1.9
   3-Oxododecanoyl-CoA + Coenzyme A -> Acetyl-CoA + Decanoyl-CoA (n-C10:0CoA)  (cytosol)

17. Acetyl-CoA C-acyltransferase (dodecanoyl-CoA) (r) (ACACT6r), EC 2.3.1.9
   Acetyl-CoA + Dodecanoyl-CoA (n-C12:0CoA) <-> 3-Oxotetradecanoyl-CoA + Coenzyme A  (cytosol)

18. 3-hydroxyacyl-CoA dehydrogenase (3-oxotetradecanoyl-CoA) (HACD6), EC 1.1.1.35
   3-Oxotetradecanoyl-CoA + H+ + Nicotinamide adenine dinucleotide - reduced <-> (S)-3-Hydroxytetradecanoyl-CoA + Nicotinamide adenine dinucleotide  (cytosol)
   Genes: WP_083091948.1 or WP_083092124.1

19. 3-hydroxyacyl-CoA dehydrogenase (3-oxotetradecanoyl-CoA) (HACD6i), EC 1.1.1.35
   (S)-3-Hydroxytetradecanoyl-CoA + Nicotinamide adenine dinucleotide -> 3-Oxotetradecanoyl-CoA + H+ + Nicotinamide adenine dinucleotide - reduced  (cytosol)
   Genes: WP_083091915.1 or WP_083092124.1

20. Acetyl-CoA acyltransferase (hexadecanoyl-CoA), (r) (ACACT8r)
   3-Oxooctadecanoyl-CoA + Coenzyme A <-> Acetyl-CoA + Palmitoyl-CoA (n-C16:0CoA)  (cytosol)

21. Acetyl-CoA carboxylase (ACCOAC), EC 6.4.1.2
   Acetyl-CoA + ATP + Bicarbonate -> ADP + H+ + Malonyl-CoA + Phosphate  (cytosol)

22. Malonyl-CoA-ACP transacylase (MCOATA), EC 2.3.1.86
   Acyl carrier protein + Malonyl-CoA <-> Coenzyme A + Malonyl-[acyl-carrier protein]  (cytosol)
   Genes: WP_083091226.1

23. Beta-ketoacyl-ACP synthase (KAS14), EC 2.3.1.86
   Acetyl-ACP + H+ + Malonyl-[acyl-carrier protein] -> Acyl carrier protein + Acetoacetyl-ACP + CO2  (cytosol)
   Genes: WP_083090827.1 or WP_083091229.1 or WP_083091259.1

24. Acetyl-CoA ACP transacylase (ACOATA), EC 2.3.1.86
   Acyl carrier protein + Acetyl-CoA <-> Acetyl-ACP + Coenzyme A  (cytosol)
   Genes: WP_083090827.1 or WP_083091259.1

25. Beta-ketoacyl-ACP synthase (2) (KAS15), EC 2.3.1.180
   Acetyl-CoA + H+ + Malonyl-[acyl-carrier protein] -> Acetoacetyl-ACP + CO2 + Coenzyme A  (cytosol)
   Genes: WP_083090827.1 or WP_083091259.1

26. 3-hydroxy-myristoyl-ACP synthesis (KAS16)
   Dodecanoyl-ACP (n-C12:0ACP) + 2 H+ + Malonyl-[acyl-carrier protein] + Nicotinamide adenine dinucleotide phosphate - reduced -> (R)-3-Hydroxytetradecanoyl-[acyl-carrier protein] + Acyl carrier protein + CO2 + Nicotinamide adenine dinucleotide phosphate  (cytosol)
   Genes: WP_083090827.1 and WP_083092951.1

27. Malonyl-ACP decarboxylase (MACPD), EC 4.1.1.87
   H+ + Malonyl-[acyl-carrier protein] -> Acetyl-ACP + CO2  (cytosol)
   Genes: WP_083090827.1 or WP_083091229.1 or WP_083091259.1

28. 3-hydroxyacyl-CoA dehydratase (3-hydroxyhexanoyl-CoA) (ECOAH2), EC 4.2.1.74
   (S)-3-Hydroxyhexanoyl-CoA <-> H2O + Trans-Hex-2-enoyl-CoA  (cytosol)
   Genes: WP_083091907.1 or WP_083091917.1 or WP_083091926.1 or WP_083092124.1

29. 3-hydroxyacyl-CoA dehydratase (3-hydroxydecanoyl-CoA) (ECOAH4), EC 4.2.1.74
   (S)-3-Hydroxydecanoyl-CoA <-> Trans-Dec-2-enoyl-CoA + H2O  (cytosol)
   Genes: WP_083091907.1 or WP_083091917.1 or WP_083091926.1 or WP_083092124.1

30. 3-hydroxyacyl-CoA dehydrogenase (3-oxohexanoyl-CoA) (HACD2), EC 1.1.1.35
   3-Oxohexanoyl-CoA + H+ + Nicotinamide adenine dinucleotide - reduced <-> (S)-3-Hydroxyhexanoyl-CoA + Nicotinamide adenine dinucleotide  (cytosol)
   Genes: WP_083091948.1 or WP_083092124.1

31. 3-hydroxyacyl-CoA dehydrogenase (3-oxohexanoyl-CoA) (HACD2i), EC 1.1.1.35
   (S)-3-Hydroxyhexanoyl-CoA + Nicotinamide adenine dinucleotide -> 3-Oxohexanoyl-CoA + H+ + Nicotinamide adenine dinucleotide - reduced  (cytosol)
   Genes: WP_083091915.1 or WP_083092124.1

32. 3-hydroxyacyl-CoA dehydrogenase (3-oxooctanoyl-CoA) (HACD3), EC 1.1.1.35
   3-Oxooctanoyl-CoA + H+ + Nicotinamide adenine dinucleotide - reduced <-> (S)-3-Hydroxyoctanoyl-CoA + Nicotinamide adenine dinucleotide  (cytosol)
   Genes: WP_083091948.1 or WP_083092124.1

33. 3-hydroxyacyl-CoA dehydrogenase (3-oxooctanoyl-CoA) (HACD3i), EC 1.1.1.35
   (S)-3-Hydroxyoctanoyl-CoA + Nicotinamide adenine dinucleotide -> 3-Oxooctanoyl-CoA + H+ + Nicotinamide adenine dinucleotide - reduced  (cytosol)
   Genes: WP_083091915.1 or WP_083092124.1

34. 3-hydroxyacyl-CoA dehydrogenase (3-oxodecanoyl-CoA) (HACD4), EC 1.1.1.35
   3-Oxodecanoyl-CoA + H+ + Nicotinamide adenine dinucleotide - reduced <-> (S)-3-Hydroxydecanoyl-CoA + Nicotinamide adenine dinucleotide  (cytosol)
   Genes: WP_083091948.1 or WP_083092124.1

35. 3-hydroxyacyl-CoA dehydrogenase (3-oxodecanoyl-CoA) (HACD4i), EC 1.1.1.35
   (S)-3-Hydroxydecanoyl-CoA + Nicotinamide adenine dinucleotide -> 3-Oxodecanoyl-CoA + H+ + Nicotinamide adenine dinucleotide - reduced  (cytosol)
   Genes: WP_083091915.1 or WP_083092124.1

36. 3-hydroxyacyl-CoA dehydrogenase (3-oxododecanoyl-CoA) (HACD5), EC 1.1.1.35
   3-Oxododecanoyl-CoA + H+ + Nicotinamide adenine dinucleotide - reduced <-> (S)-3-Hydroxydodecanoyl-CoA + Nicotinamide adenine dinucleotide  (cytosol)
   Genes: WP_083091948.1 or WP_083092124.1

37. 3-hydroxyacyl-CoA dehydrogenase (3-oxododecanoyl-CoA) (HACD5i), EC 1.1.1.35
   (S)-3-Hydroxydodecanoyl-CoA + Nicotinamide adenine dinucleotide -> 3-Oxododecanoyl-CoA + H+ + Nicotinamide adenine dinucleotide - reduced  (cytosol)
   Genes: WP_083091915.1 or WP_083092124.1

38. 3-hydroxyacyl-CoA dehydrogenase (3-oxohexadecanoyl-CoA) (HACD7), EC 1.1.1.35
   3-Oxohexadecanoyl-CoA + H+ + Nicotinamide adenine dinucleotide - reduced <-> (S)-3-Hydroxyhexadecanoyl-CoA + Nicotinamide adenine dinucleotide  (cytosol)
   Genes: WP_083091948.1 or WP_083092124.1

39. 3-hydroxyacyl-CoA dehydrogenase (3-oxohexadecanoyl-CoA) (HACD7i), EC 1.1.1.35
   (S)-3-Hydroxyhexadecanoyl-CoA + Nicotinamide adenine dinucleotide -> 3-Oxohexadecanoyl-CoA + H+ + Nicotinamide adenine dinucleotide - reduced  (cytosol)
   Genes: WP_083091915.1 or WP_083092124.1

40. 3-hydroxyacyl-CoA dehydrogenase (3-oxooctadecanoyl-CoA), peroxisomal (HACD8), EC 1.1.1.35
   3-Oxooctadecanoyl-CoA + H+ + Nicotinamide adenine dinucleotide - reduced <-> (S)-3-Hydroxyoctadecanoyl-CoA + Nicotinamide adenine dinucleotide  (cytosol)
   Genes: WP_083091948.1 or WP_083092124.1

41. 3-hydroxyacyl-CoA dehydrogenase (3-oxooctadecanoyl-CoA) (HACD8i), EC 1.1.1.35
   (S)-3-Hydroxyoctadecanoyl-CoA + Nicotinamide adenine dinucleotide -> 3-Oxooctadecanoyl-CoA + H+ + Nicotinamide adenine dinucleotide - reduced  (cytosol)
   Genes: WP_083092124.1